L-threonine biosynthesis in Trinickia caryophylli

Class: Amino-acid biosynthesis. Proteins placed by automatic annotation (unreviewed entries).

Sub-pathway: L-threonine from L-aspartate
Step 1 of 5: aspartate kinase (EC 2.7.2.4). Genes: SAMN06295900_103185 (A0A1X7DGY8)
  L-aspartate + ATP = 4-phospho-L-aspartate + ADP [RHEA:23776]
Step 2 of 5: aspartate-semialdehyde dehydrogenase (EC 1.2.1.11). Genes: asd (SAMN06295900_105392, A0A1X7EH10)
  L-aspartate 4-semialdehyde + phosphate + NADP(+) = 4-phospho-L-aspartate + NADPH + H(+) [RHEA:24284]
Step 4 of 5: homoserine kinase (EC 2.7.1.39). Genes: thrB (SAMN06295900_105352, A0A1X7EG22)
  L-homoserine + ATP = O-phospho-L-homoserine + ADP + H(+) [RHEA:13985]
Step 5 of 5: threonine synthase (EC 4.2.3.1). Genes: SAMN06295900_11290 (A0A1X7FWV0)
  O-phospho-L-homoserine + H2O = L-threonine + phosphate [RHEA:10840]

Not placed at a step:
Other members. Genes: SAMN06295900_11289 (A0A1X7FWW4)
